Clusters of the STRING functional association network
Organism: Prunus persica
Each line gives the genes, then the name.

PRUPE_8G026000, PRUPE_4G218300, PRUPE_1G560500, PRUPE_1G088900, PRUPE_1G089000 -> Serine decarboxylase activity, and Xyloglucan:xyloglucosyl transferase activity
PRUPE_8G004300, PRUPE_8G069100, PRUPE_8G117100, PRUPE_8G084400, PRUPE_8G180000, PRUPE_8G262300, PRUPE_7G085700, PRUPE_6G351700, PRUPE_5G018800, PRUPE_4G213100, PRUPE_3G002600, PRUPE_3G074200, PRUPE_3G077100, PRUPE_3G244000, PRUPE_2G096600, PRUPE_2G125300, PRUPE_2G273000, PRUPE_1G084200, PRUPE_1G206800, PRUPE_1G365200, PRUPE_1G548200, PRUPE_1G535400, PRUPE_8G059700, PRUPE_8G106900, PRUPE_8G231800, PRUPE_I005600, PRUPE_5G003200, PRUPE_6G012700, PRUPE_6G169200, PRUPE_7G125100, PRUPE_5G054300, PRUPE_4G200900, PRUPE_4G191400, PRUPE_4G224400, PRUPE_6G336300, PRUPE_3G248300, PRUPE_5G153500, PRUPE_5G014500, PRUPE_4G110100, PRUPE_2G181300, PRUPE_3G078900, PRUPE_1G129200, PRUPE_2G326400, PRUPE_1G201800, PRUPE_1G063600, PRUPE_1G105700, PRUPE_1G421700, PRUPE_1G421300 -> Small-subunit processome, and Ribosome biogenesis protein Bms1, N-terminal
PRUPE_8G004300, PRUPE_8G069100, PRUPE_8G117100, PRUPE_8G180000, PRUPE_8G262300, PRUPE_7G085700, PRUPE_6G351700, PRUPE_5G018800, PRUPE_3G002600, PRUPE_3G244000, PRUPE_2G096600, PRUPE_2G125300, PRUPE_2G273000, PRUPE_1G084200, PRUPE_1G206800, PRUPE_1G365200, PRUPE_1G548200, PRUPE_1G535400, PRUPE_8G059700, PRUPE_8G106900, PRUPE_8G231800, PRUPE_5G003200, PRUPE_6G012700, PRUPE_6G169200, PRUPE_7G125100, PRUPE_5G054300, PRUPE_4G200900, PRUPE_4G191400, PRUPE_4G224400, PRUPE_6G336300, PRUPE_3G248300, PRUPE_5G153500, PRUPE_5G014500, PRUPE_4G110100, PRUPE_2G181300, PRUPE_3G078900, PRUPE_1G129200, PRUPE_2G326400, PRUPE_1G201800, PRUPE_1G063600, PRUPE_1G105700, PRUPE_1G421700, PRUPE_1G421300 -> Small-subunit processome, and Ribosome biogenesis protein Bms1, N-terminal
PRUPE_8G206500, PRUPE_7G238800, PRUPE_7G239000, PRUPE_6G016600, PRUPE_6G100200, PRUPE_6G167000, PRUPE_6G228100, PRUPE_6G228300, PRUPE_6G259600, PRUPE_6G358300, PRUPE_5G051600, PRUPE_5G051200, PRUPE_4G069100, PRUPE_4G094600, PRUPE_4G135600, PRUPE_4G093500, PRUPE_4G175700, PRUPE_4G241200, PRUPE_3G023500, PRUPE_3G058200, PRUPE_3G097900, PRUPE_3G098900, PRUPE_3G099900, PRUPE_3G098700, PRUPE_3G119300, PRUPE_3G146500, PRUPE_3G182100, PRUPE_3G182000, PRUPE_3G180500, PRUPE_3G225300, PRUPE_3G181900, PRUPE_1G252700, PRUPE_1G270600, PRUPE_1G315900, PRUPE_1G362600, PRUPE_1G389700, PRUPE_1G406200, PRUPE_1G474000, PRUPE_1G521800, PRUPE_8G117500, PRUPE_8G193100, PRUPE_6G234400, PRUPE_1G489100 -> Mixed, incl. Receptor-like kinase WAK-like, and Legume lectin domain
PRUPE_8G206500, PRUPE_7G238800, PRUPE_7G239000, PRUPE_6G016600, PRUPE_6G228100, PRUPE_6G228300, PRUPE_6G358300, PRUPE_5G051200, PRUPE_4G069100, PRUPE_4G094600, PRUPE_4G135600, PRUPE_4G093500, PRUPE_3G058200, PRUPE_3G098900, PRUPE_3G099900, PRUPE_3G098700, PRUPE_3G119300, PRUPE_3G146500, PRUPE_3G180500, PRUPE_3G225300, PRUPE_3G181900, PRUPE_1G252700, PRUPE_1G315900, PRUPE_1G406200, PRUPE_1G521800, PRUPE_8G117500, PRUPE_8G193100, PRUPE_6G234400, PRUPE_1G489100 -> Mixed, incl. Receptor-like kinase WAK-like, and LEAF RUST 10 DISEASE-RESISTANCE LOCUS RECEPTOR-LIKE PROTEIN KINASE-like 1.1/1.2/1.3/1.4/1.5
PRUPE_5G051200, PRUPE_4G069100, PRUPE_4G094600, PRUPE_4G135600, PRUPE_3G058200, PRUPE_3G098900, PRUPE_3G119300, PRUPE_3G225300, PRUPE_3G181900, PRUPE_1G252700, PRUPE_1G315900, PRUPE_1G406200, PRUPE_8G117500, PRUPE_8G193100, PRUPE_6G234400 -> Mixed, incl. EGF-like calcium-binding, conserved site, and Growth factor receptor cysteine-rich domain superfamily
PRUPE_4G135600, PRUPE_3G098900, PRUPE_3G119300, PRUPE_3G181900, PRUPE_1G315900, PRUPE_8G117500, PRUPE_8G193100 -> Mixed, incl. Legume lectin, alpha chain, conserved site, and LEAF RUST 10 DISEASE-RESISTANCE LOCUS RECEPTOR-LIKE PROTEIN KINASE-like 1.1/1.2/1.3/1.4/1.5
PRUPE_5G051200, PRUPE_4G094600, PRUPE_3G058200, PRUPE_3G225300, PRUPE_1G252700 -> Mixed, incl. Growth factor receptor cysteine-rich domain superfamily, and Wall-associated kinase
PRUPE_8G004300, PRUPE_8G069100, PRUPE_8G180000, PRUPE_8G262300, PRUPE_7G085700, PRUPE_6G351700, PRUPE_3G244000, PRUPE_2G096600, PRUPE_2G125300, PRUPE_2G273000, PRUPE_1G084200, PRUPE_1G206800, PRUPE_1G365200, PRUPE_1G548200, PRUPE_1G535400, PRUPE_8G059700, PRUPE_8G106900, PRUPE_8G231800, PRUPE_5G003200, PRUPE_6G012700, PRUPE_6G169200, PRUPE_7G125100, PRUPE_5G054300, PRUPE_4G200900, PRUPE_4G224400, PRUPE_6G336300, PRUPE_3G248300, PRUPE_5G153500, PRUPE_5G014500, PRUPE_2G181300, PRUPE_3G078900, PRUPE_2G326400, PRUPE_1G201800, PRUPE_1G063600, PRUPE_1G421300 -> Small-subunit processome, and Ribosome biogenesis protein Bms1, N-terminal
PRUPE_8G206500, PRUPE_7G238800, PRUPE_7G239000, PRUPE_6G016600, PRUPE_6G228100, PRUPE_6G228300, PRUPE_6G358300, PRUPE_4G093500, PRUPE_3G099900, PRUPE_3G098700, PRUPE_3G146500, PRUPE_3G180500, PRUPE_1G521800, PRUPE_1G489100 -> Mixed, incl. Receptor-like protein kinase ANXUR1-like, and EGF-like calcium-binding domain
PRUPE_8G206500, PRUPE_7G238800, PRUPE_4G093500, PRUPE_3G099900, PRUPE_3G098700, PRUPE_3G146500, PRUPE_3G180500, PRUPE_1G489100 -> Mixed, incl. Growth factor receptor cysteine-rich domain superfamily, and Alternative oxidase activity
PRUPE_8G004300, PRUPE_8G069100, PRUPE_8G180000, PRUPE_8G262300, PRUPE_7G085700, PRUPE_3G244000, PRUPE_2G096600, PRUPE_2G273000, PRUPE_1G084200, PRUPE_1G206800, PRUPE_1G548200, PRUPE_1G535400, PRUPE_8G059700, PRUPE_8G106900, PRUPE_8G231800, PRUPE_5G003200, PRUPE_6G012700, PRUPE_6G169200, PRUPE_7G125100, PRUPE_5G054300, PRUPE_4G224400, PRUPE_6G336300, PRUPE_3G248300, PRUPE_5G153500, PRUPE_2G181300, PRUPE_3G078900, PRUPE_2G326400, PRUPE_1G201800, PRUPE_1G063600, PRUPE_1G421300 -> Small-subunit processome, and Ribosome biogenesis protein Bms1, N-terminal
PRUPE_6G100200, PRUPE_6G167000, PRUPE_6G259600, PRUPE_5G051600, PRUPE_4G241200, PRUPE_3G023500, PRUPE_3G097900, PRUPE_3G182100, PRUPE_3G182000, PRUPE_1G270600, PRUPE_1G362600, PRUPE_1G389700, PRUPE_1G474000 -> Mostly uncharacterized, incl. Opioid Signalling, and Wall-associated kinase
PRUPE_6G100200, PRUPE_5G051600, PRUPE_3G097900, PRUPE_1G362600, PRUPE_1G389700, PRUPE_1G474000 -> Mixed, incl. Opioid Signalling, and Wall-associated kinase
PRUPE_8G097600, PRUPE_7G153100, PRUPE_6G158400, PRUPE_4G093100, PRUPE_4G094100, PRUPE_4G175600, PRUPE_4G175300, PRUPE_3G120500, PRUPE_3G145700, PRUPE_3G099000, PRUPE_3G180600, PRUPE_3G225200, PRUPE_3G241800, PRUPE_3G246200, PRUPE_1G205100, PRUPE_1G452900, PRUPE_1G473900, PRUPE_7G136700, PRUPE_8G117200, PRUPE_7G212500, PRUPE_4G094300, PRUPE_3G251000, PRUPE_2G175400, PRUPE_2G317200, PRUPE_2G194900 -> Mixed, incl. Proline-rich receptor-like protein kinase PERK1-13-like, and EGF-type aspartate/asparagine hydroxylation site
PRUPE_8G097600, PRUPE_7G153100, PRUPE_4G093100, PRUPE_4G094100, PRUPE_4G175600, PRUPE_3G241800, PRUPE_3G246200, PRUPE_1G452900, PRUPE_1G473900, PRUPE_7G136700, PRUPE_8G117200, PRUPE_4G094300, PRUPE_2G317200 -> Mixed, incl. Proline-rich receptor-like protein kinase PERK1-13-like, and EGF-type aspartate/asparagine hydroxylation site
PRUPE_8G069100, PRUPE_8G180000, PRUPE_8G262300, PRUPE_7G085700, PRUPE_3G244000, PRUPE_2G096600, PRUPE_2G273000, PRUPE_1G084200, PRUPE_1G206800, PRUPE_1G535400, PRUPE_8G106900, PRUPE_8G231800, PRUPE_6G169200, PRUPE_7G125100, PRUPE_5G054300, PRUPE_4G224400, PRUPE_3G248300, PRUPE_2G181300, PRUPE_3G078900, PRUPE_2G326400, PRUPE_1G201800, PRUPE_1G063600, PRUPE_1G421300 -> Mixed, incl. Pwp2p-containing subcomplex of 90S preribosome, and Regulation of transcription by RNA polymerase I
PRUPE_8G097600, PRUPE_4G093100, PRUPE_4G175600, PRUPE_3G241800, PRUPE_1G452900, PRUPE_7G136700, PRUPE_4G094300, PRUPE_2G317200 -> Mixed, incl. Proline-rich receptor-like protein kinase PERK1-13-like, and Legume lectin, alpha chain, conserved site
PRUPE_7G153100, PRUPE_4G094100, PRUPE_3G246200, PRUPE_1G473900, PRUPE_8G117200 -> Mixed, incl. Proline-rich receptor-like protein kinase PERK1-13-like, and Receptor-like protein kinase FERONIA-like
PRUPE_7G085700, PRUPE_2G273000, PRUPE_1G084200, PRUPE_6G169200, PRUPE_7G125100, PRUPE_5G054300, PRUPE_4G224400, PRUPE_3G078900, PRUPE_2G326400, PRUPE_1G201800, PRUPE_1G063600, PRUPE_1G421300 -> Pwp2p-containing subcomplex of 90S preribosome, and Regulation of transcription by RNA polymerase I
PRUPE_6G158400, PRUPE_4G175300, PRUPE_3G120500, PRUPE_3G145700, PRUPE_3G099000, PRUPE_3G180600, PRUPE_3G225200, PRUPE_1G205100, PRUPE_3G251000, PRUPE_2G175400, PRUPE_2G194900 -> Mostly uncharacterized, incl. Receptor-like protein kinase FERONIA-like, and EGF-type aspartate/asparagine hydroxylation site
PRUPE_6G158400, PRUPE_3G120500, PRUPE_1G205100, PRUPE_2G175400, PRUPE_2G194900 -> Mixed, incl. Calcium-dependent protein kinase activity, and cGMP binding
PRUPE_4G175300, PRUPE_3G099000, PRUPE_3G180600, PRUPE_3G225200, PRUPE_3G251000 -> Mixed, incl. Receptor-like protein kinase FERONIA-like, and EGF-type aspartate/asparagine hydroxylation site
PRUPE_4G093000, PRUPE_4G196000, PRUPE_3G111200, PRUPE_3G180700, PRUPE_3G182200, PRUPE_3G131900, PRUPE_8G236500, PRUPE_5G175400, PRUPE_3G181200, PRUPE_3G111500, PRUPE_2G238700, PRUPE_3G109900, PRUPE_1G395700, PRUPE_1G469300 -> Mixed, incl. Enzyme-linked receptor protein signaling pathway, and Receptor-like kinase WAK-like
PRUPE_1G084200, PRUPE_7G125100, PRUPE_2G326400, PRUPE_1G201800, PRUPE_1G063600, PRUPE_1G421300 -> Regulation of transcription by RNA polymerase I, and Pwp2p-containing subcomplex of 90S preribosome
PRUPE_3G180700, PRUPE_3G182200, PRUPE_3G131900, PRUPE_8G236500, PRUPE_3G111500, PRUPE_3G109900, PRUPE_1G395700 -> Mixed, incl. Legume lectin, beta chain, Mn/Ca-binding site, and Wall-associated kinase
PRUPE_4G093000, PRUPE_3G111200, PRUPE_5G175400, PRUPE_3G181200, PRUPE_2G238700 -> Mixed, incl. Enzyme-linked receptor protein signaling pathway, and EGF-like calcium-binding, conserved site
PRUPE_3G039500, PRUPE_2G312100, PRUPE_1G582600, PRUPE_8G165200, PRUPE_6G043700 -> Mixed, incl. Receptor-like cytosolic serine/threonine-protein kinase RBK1/2/STUNTED, and NAF domain
PRUPE_4G032100, PRUPE_3G089700, PRUPE_3G158300, PRUPE_3G182700, PRUPE_3G152700, PRUPE_1G188700, PRUPE_8G000900, PRUPE_4G200300, PRUPE_4G029800, PRUPE_1G505700, PRUPE_1G254400 -> Mixed, incl. Wall-associated kinase, and Cold acclimation
PRUPE_4G032100, PRUPE_3G089700, PRUPE_3G158300, PRUPE_3G182700, PRUPE_1G254400 -> Mixed, incl. Wall-associated kinase, and EGF-like domain
PRUPE_7G141600, PRUPE_4G043800, PRUPE_7G068700, PRUPE_1G091700, PRUPE_1G564100 -> Mixed, incl. Ribonuclease T2-like, and MAP kinase kinase kinase activity
PRUPE_6G022800, PRUPE_6G054400, PRUPE_5G223900, PRUPE_4G175000, PRUPE_3G023600, PRUPE_3G181400, PRUPE_2G168200, PRUPE_2G301100, PRUPE_1G527200, PRUPE_8G038700, PRUPE_5G137800, PRUPE_3G247800, PRUPE_5G038600, PRUPE_2G211100 -> Mixed, incl. Transmembrane receptor protein tyrosine kinase activity, and LEAF RUST 10 DISEASE-RESISTANCE LOCUS RECEPTOR-LIKE PROTEIN KINASE-like 1.1/1.2/1.3/1.4/1.5
PRUPE_6G022800, PRUPE_6G054400, PRUPE_4G175000, PRUPE_2G301100, PRUPE_1G527200, PRUPE_3G247800 -> Mixed, incl. Transmembrane receptor protein tyrosine kinase activity, and Legume lectin domain
PRUPE_5G223900, PRUPE_3G023600, PRUPE_3G181400, PRUPE_8G038700, PRUPE_5G137800, PRUPE_5G038600 -> Mixed, incl. LEAF RUST 10 DISEASE-RESISTANCE LOCUS RECEPTOR-LIKE PROTEIN KINASE-like 1.1/1.2/1.3/1.4/1.5, and Transmembrane receptor protein tyrosine kinase activity
PRUPE_6G326300, PRUPE_4G017800, PRUPE_4G031700, PRUPE_5G236900, PRUPE_4G070400, PRUPE_4G092900, PRUPE_4G154700, PRUPE_4G094500, PRUPE_4G162400, PRUPE_4G217600, PRUPE_4G274800, PRUPE_3G095600, PRUPE_3G118700, PRUPE_3G145600, PRUPE_3G152600, PRUPE_3G215000, PRUPE_2G020400, PRUPE_1G148000, PRUPE_1G149300, PRUPE_1G154200, PRUPE_1G208500, PRUPE_1G325700, PRUPE_1G402600, PRUPE_7G160300, PRUPE_7G267300, PRUPE_7G204700, PRUPE_7G217900, PRUPE_6G343100, PRUPE_6G091700, PRUPE_7G238400, PRUPE_5G105500, PRUPE_6G090400, PRUPE_5G231400, PRUPE_3G290900, PRUPE_3G206700, PRUPE_5G031000, PRUPE_2G175200, PRUPE_2G228100, PRUPE_3G172800, PRUPE_3G168400, PRUPE_1G526200, PRUPE_1G088400, PRUPE_1G254500, PRUPE_2G210500, PRUPE_1G082800, PRUPE_1G374600, PRUPE_1G455300, PRUPE_1G058300, PRUPE_1G191900 -> Mixed, incl. MAPK cascade, and MAP kinase phosphatase activity
PRUPE_6G326300, PRUPE_4G017800, PRUPE_4G031700, PRUPE_5G236900, PRUPE_4G154700, PRUPE_4G094500, PRUPE_4G217600, PRUPE_4G274800, PRUPE_3G152600, PRUPE_3G215000, PRUPE_2G020400, PRUPE_1G148000, PRUPE_1G149300, PRUPE_1G154200, PRUPE_1G208500, PRUPE_1G325700, PRUPE_1G402600, PRUPE_7G160300, PRUPE_7G267300, PRUPE_7G204700, PRUPE_7G217900, PRUPE_6G343100, PRUPE_6G091700, PRUPE_7G238400, PRUPE_5G105500, PRUPE_6G090400, PRUPE_5G231400, PRUPE_3G290900, PRUPE_3G206700, PRUPE_5G031000, PRUPE_2G175200, PRUPE_2G228100, PRUPE_3G172800, PRUPE_3G168400, PRUPE_1G088400, PRUPE_1G254500, PRUPE_1G082800, PRUPE_1G374600, PRUPE_1G455300, PRUPE_1G058300, PRUPE_1G191900 -> MAPK cascade, and MAP kinase phosphatase activity
PRUPE_5G236900, PRUPE_4G154700, PRUPE_4G274800, PRUPE_2G020400, PRUPE_1G148000, PRUPE_1G208500, PRUPE_1G402600, PRUPE_7G267300, PRUPE_7G204700, PRUPE_7G217900, PRUPE_6G343100, PRUPE_6G091700, PRUPE_5G105500, PRUPE_6G090400, PRUPE_5G231400, PRUPE_3G206700, PRUPE_2G175200, PRUPE_2G228100, PRUPE_3G172800, PRUPE_1G088400, PRUPE_1G455300, PRUPE_1G058300, PRUPE_1G191900 -> MAPK cascade, and MAP kinase phosphatase activity
PRUPE_5G236900, PRUPE_4G154700, PRUPE_4G274800, PRUPE_1G148000, PRUPE_1G402600, PRUPE_7G267300, PRUPE_7G204700, PRUPE_7G217900, PRUPE_6G091700, PRUPE_6G090400, PRUPE_5G231400, PRUPE_2G175200, PRUPE_2G228100, PRUPE_3G172800, PRUPE_1G088400, PRUPE_1G058300, PRUPE_1G191900 -> RAF-independent MAPK1/3 activation, and Mitogen-activated protein (MAP) kinase, conserved site
PRUPE_5G236900, PRUPE_4G274800, PRUPE_1G148000, PRUPE_7G267300, PRUPE_7G204700, PRUPE_7G217900, PRUPE_6G091700, PRUPE_6G090400, PRUPE_2G175200, PRUPE_1G088400 -> RAF-independent MAPK1/3 activation, and Mitogen-activated protein (MAP) kinase, conserved site
PRUPE_5G236900, PRUPE_4G274800, PRUPE_6G091700, PRUPE_6G090400, PRUPE_1G088400 -> RAF-independent MAPK1/3 activation, and Mitogen-activated protein (MAP) kinase, conserved site
